Pathway: Fat digestion and absorption - Galeopterus variegatus (Sunda flying lemur)
KEGG pathway gvr04975
Organism: Galeopterus variegatus (Sunda flying lemur) (Eukaryotes > Animals > Mammals > Dermoptera)
The steps and any description are KEGG's general ones. This genome's genes are matched to them by orthology.
Class: Organismal Systems > Digestive system

Fat is an important energy source from food. More than 95% of dietary fat is long-chain triacylglycerols (TAG), the remaining being phospholipids (4.5%) and sterols. In the small intestine lumen, dietary TAG is hydrolyzed to fatty acids (FA) and monoacylglycerols (MAG) by pancreatic lipase. These products are then emulsified with the help of phospholipids (PL) and bile acids (BA) present in bile to form micelles. Free FAs and MAGs are taken up by the enterocyte where they are rapidly resynthesized in endoplasmic reticulum (ER) to form TAG. PLs from the diet as well as bile - mainly LPA - too are absorbed by the enterocyte and are acylated to form phosphatidic acid (PA), which is also converted into TAG. Absorbed cholesterol (CL) is acylated to cholesterol esters (CE). Within the ER, TAG joins CE and apolipoprotein B (ApoB) to form chylomicrons that enter circulation through the lymph.

Interactions and regulation (reference wiring, genes placed by orthology)
* FABP2 binds Fatty acid.
* FABP1 binds Fatty acid.

Genes
* CEL (103582155): bile salt-activated lipase [K12298; EC 3.1.1.3, 3.1.1.13]
* 103582326: solute carrier family 27 (fatty acid transporter), member 1/4 [K08745; EC 6.2.1.-]
* 103583543: bile salt-activated lipase-like [K12298; EC 3.1.1.3, 3.1.1.13]
* PLA2G1B (103587801): phospholipase A2 isoform X1 [K01047; EC 3.1.1.4]
* CD36 (103588317): platelet glycoprotein 4 [K06259]
* DGAT1 (103589671): diacylglycerol O-acyltransferase 1 [K11155; EC 2.3.1.20, 2.3.1.75, 2.3.1.76]
* PLA2G12A (103589908): group XIIA secretory phospholipase A2 [K01047; EC 3.1.1.4]
* PLPP1 (103590789): lipid phosphate phosphohydrolase 1 [K01080; EC 3.1.3.4, 3.1.3.113, 3.1.3.114, 3.1.3.115]
* AGPAT2 (103590879): 1-acyl-sn-glycerol-3-phosphate acyltransferase beta [K13509; EC 2.3.1.51]
* SCARB1 (103591775): scavenger receptor class B member 1 isoform X1 [K13885]
* DGAT2 (103594072): diacylglycerol O-acyltransferase 2 [K11160; EC 2.3.1.20, 2.3.1.75]
* FABP2 (103595076): fatty acid-binding protein, intestinal [K08751]
* SLC27A4 (103595764): long-chain fatty acid transport protein 4 [K08745; EC 6.2.1.-]
* PLA2G10 (103596500): group 10 secretory phospholipase A2 isoform X1 [K01047; EC 3.1.1.4]
* ACAT1 (103597513): acetyl-CoA acetyltransferase, mitochondrial [K00626; EC 2.3.1.9]
* 103599209: pancreatic triacylglycerol lipase-like isoform X1 [K14073; EC 3.1.1.3]
* 103599212: LOW QUALITY PROTEIN: pancreatic triacylglycerol lipase-like [K14073; EC 3.1.1.3]
* GOT2 (103599552): aspartate aminotransferase, mitochondrial [K14455; EC 2.6.1.1]
* PLPP2 (103600231): lipid phosphate phosphohydrolase 2 [K01080; EC 3.1.3.4, 3.1.3.113, 3.1.3.114, 3.1.3.115]
* ACAT2 (103601048): acetyl-CoA acetyltransferase, cytosolic [K00626; EC 2.3.1.9]
* MTTP (103602748): microsomal triglyceride transfer protein large subunit [K14463]
* ABCA1 (103603356): ATP-binding cassette sub-family A member 1 [K05641]
* APOB (103603453): apolipoprotein B-100 [K14462]
* PLPP3 (103603561): lipid phosphate phosphohydrolase 3 [K01080; EC 3.1.3.4, 3.1.3.113, 3.1.3.114, 3.1.3.115]
* AGPAT1 (103603637): 1-acyl-sn-glycerol-3-phosphate acyltransferase alpha isoform X1 [K13509; EC 2.3.1.51]
* LIPF (103604157): gastric triacylglycerol lipase isoform X1 [K14452; EC 3.1.1.3]
* MOGAT3 (103604903): 2-acylglycerol O-acyltransferase 3 [K14456; EC 2.3.1.20, 2.3.1.22]
* 103604909: 2-acylglycerol O-acyltransferase 2-like [K14457; EC 2.3.1.22]
* PLA2G3 (103605061): group 3 secretory phospholipase A2 [K01047; EC 3.1.1.4]
* PLA2G5 (103605953): calcium-dependent phospholipase A2 [K01047; EC 3.1.1.4]
* PLA2G2D (103605961): group IID secretory phospholipase A2 [K01047; EC 3.1.1.4]
* PLA2G2C (103605978): putative inactive group IIC secretory phospholipase A2 [K01047; EC 3.1.1.4]
* PLA2G2F (103606141): group IIF secretory phospholipase A2 [K01047; EC 3.1.1.4]
* APOA4 (103607176): apolipoprotein A-IV [K08760]
* APOA1 (103607177): apolipoprotein A-I [K08757]
* PLA2G12B (103607295): group XIIB secretory phospholipase A2-like protein [K01047; EC 3.1.1.4]
* PLA2G2A (103607352): phospholipase A2, membrane associated [K01047; EC 3.1.1.4]
* CLPS (103607496): colipase isoform X1 [K14460]
* ABCG5 (103607625): ATP-binding cassette sub-family G member 5 [K05683]
* ABCG8 (103607626): ATP-binding cassette sub-family G member 8 [K05684]
* PLA2G2E (103607764): group IIE secretory phospholipase A2 [K01047; EC 3.1.1.4]
* 103607828: Niemann-Pick C1-like protein 1 [K14461]
* FABP1 (103609385): fatty acid-binding protein, liver [K08750]
* PNLIPRP2 (103609828): LOW QUALITY PROTEIN: pancreatic lipase-related protein 2 [K14075; EC 3.1.1.3]
* 103610702: group XIIB secretory phospholipase A2-like protein [K01047; EC 3.1.1.4]

Compounds on the reference map, across all species
CoA; Acyl-CoA; Fatty acid; Diacylglycerol; Cholesterol; Phosphatidate; Triacylglycerol; 1-Acyl-sn-glycerol 3-phosphate; Phospholipid; Bile salt; 1-Acylglycerol; 2-Acylglycerol; Cholesterol ester

Related pathways
* Glycerolipid metabolism; Tight junction; Pancreatic secretion; Bile secretion
